L-isoleucine biosynthesis in Methanobrevibacter curvatus

Class: Amino-acid biosynthesis. Proteins placed by automatic annotation (unreviewed entries).

Sub-pathway: 2-oxobutanoate from pyruvate
Step 1 of 3: (R)-citramalate synthase (EC 2.3.3.21). Genes: leuA_3 (MBCUR_14610, A0A165ZUR6)
  pyruvate + acetyl-CoA + H2O = (3R)-citramalate + CoA + H(+) [RHEA:19045]

Sub-pathway: L-isoleucine from 2-oxobutanoate
Step 1 of 4: acetolactate synthase (EC 2.2.1.6). Genes: ilvB (MBCUR_10380, A0A166AW99), ilvH (MBCUR_10370, A0A166C9V7)
  2 pyruvate + H(+) = (2S)-2-acetolactate + CO2 [RHEA:25249]
Step 2 of 4: ketol-acid reductoisomerase (NADP(+)) (EC 1.1.1.86); ketol-acid reductoisomerase [NAD(P)(+)] (EC 1.1.1.383); ketol-acid reductoisomerase (NAD(+)) (EC 1.1.1.382). Genes: ilvC (MBCUR_01910, A0A166DQF5)
  (2R)-2,3-dihydroxy-3-methylbutanoate + NADP(+) = (2S)-2-acetolactate + NADPH + H(+) [RHEA:22068]
  (2R,3R)-2,3-dihydroxy-3-methylpentanoate + NADP(+) = (S)-2-ethyl-2-hydroxy-3-oxobutanoate + NADPH + H(+) [RHEA:13493]
  (2R)-2,3-dihydroxy-3-methylbutanoate + NAD(+) = (2S)-2-acetolactate + NADH + H(+) [RHEA:30627]
Step 4 of 4: branched-chain-amino-acid transaminase (EC 2.6.1.42). Genes: ilvE (MBCUR_12780, A0A166AA91)
  L-valine + 2-oxoglutarate = 3-methyl-2-oxobutanoate + L-glutamate [RHEA:24813]
  L-leucine + 2-oxoglutarate = 4-methyl-2-oxopentanoate + L-glutamate [RHEA:18321]
  L-isoleucine + 2-oxoglutarate = (S)-3-methyl-2-oxopentanoate + L-glutamate [RHEA:24801]
